(R)-pantothenate biosynthesis in Polaribacter gangjinensis

Class: Cofactor biosynthesis. Proteins placed by automatic annotation (unreviewed entries).

Sub-pathway: (R)-pantoate from 3-methyl-2-oxobutanoate
Step 1 of 2: 3-methyl-2-oxobutanoate hydroxymethyltransferase (EC 2.1.2.11). Genes: panB (BTO13_09970, A0A2S7WD33)
  (6R)-5,10-methylene-5,6,7,8-tetrahydrofolate + 3-methyl-2-oxobutanoate + H2O = 2-dehydropantoate + (6S)-5,6,7,8-tetrahydrofolate [RHEA:11824]

Sub-pathway: beta-alanine from L-aspartate
Step 1 of 1: aspartate 1-decarboxylase (EC 4.1.1.11). Genes: panD (BTO13_09415, A0A2S7WCT4)
  L-aspartate + H(+) = beta-alanine + CO2 [RHEA:19497]

Sub-pathway: (R)-pantothenate from (R)-pantoate and beta-alanine
Step 1 of 1: pantoate--beta-alanine ligase (AMP-forming) (EC 6.3.2.1). Genes: panC (BTO13_09410, A0A2S7WCX7)
  (R)-pantoate + beta-alanine + ATP = (R)-pantothenate + AMP + diphosphate + H(+) [RHEA:10912]
